MapMan bin: Cytoskeleton organisation > microfilament network > actin polymerisation > Arp2/3 actin polymerization initiation complex > component ArpC4
Species: Solanum lycopersicum
Database: MapMan bin assignment (MapMan store resource 539)
Identifier: 20.2.2.1.6
Parent bin: Cytoskeleton organisation > microfilament network > actin polymerisation > Arp2/3 actin polymerization initiation complex

Genes assigned to this bin (1):
- LOC101260916 (actin-related protein 2/3 complex subunit 4)
